Pathway: Phenylalanine metabolism - Ectopseudomonas chengduensis
KEGG pathway pche00360
Organism: Ectopseudomonas chengduensis (Prokaryotes > Bacteria > other Gammaproteobacteria > Ectopseudomonas)
The steps and any description are KEGG's general ones. This genome's genes are matched to them by orthology.
Class: Metabolism > Amino acid metabolism

Reactions
  trans-3-Hydroxycinnamate => trans-2,3-Dihydroxycinnamate. trans-3-Hydroxycinnamate + Oxygen + NADH + H+ <=> trans-2,3-Dihydroxycinnamate + H2O + NAD+ (R06787, EC 1.14.13.127). Catalysed by 3-(3-hydroxy-phenyl)propionate hydroxylase: QYM18_17950.
  3-(3-Hydroxyphenyl)propanoic acid => 3-(2,3-Dihydroxyphenyl)propanoate. 3-(3-Hydroxyphenyl)propanoic acid + Oxygen + NADH + H+ <=> 3-(2,3-Dihydroxyphenyl)propanoate + H2O + NAD+ (R06786, EC 1.14.13.127). Catalysed by 3-(3-hydroxy-phenyl)propionate hydroxylase: QYM18_17950.
  Phenylpyruvate <=> L-Phenylalanine. L-Phenylalanine + 2-Oxoglutarate <=> Phenylpyruvate + L-Glutamate (R00694, EC 2.6.1.1, 2.6.1.57, 2.6.1.9). Catalysed by aspartate aminotransferase: QYM18_00145; histidinol-phosphate aminotransferase: hisC (QYM18_12250), hisC (QYM18_17300); aromatic-amino-acid transaminase: QYM18_17420.
  D-Phenylalanine => Phenylpyruvate. D-Phenylalanine + H2O + Quinone <=> Phenylpyruvate + Ammonia + Hydroquinone (R01374, EC 1.4.5.1). Catalysed by D-amino-acid dehydrogenase: dadA (QYM18_08955).
  Phenylpyruvate => 2-Hydroxyphenylacetate. Phenylpyruvate + Oxygen <=> 2-Hydroxyphenylacetate + CO2 (R01372, EC 1.13.11.27). Catalysed by 4-hydroxyphenylpyruvate dioxygenase: hppD (QYM18_16460).
  2-Phenylacetamide => Phenylacetic acid. 2-Phenylacetamide + H2O <=> Phenylacetic acid + Ammonia (R02540, EC 3.5.1.4). Catalysed by amidase: QYM18_11795, QYM18_16125.
  L-Phenylalanine => 2-Phenylacetamide. L-Phenylalanine + Oxygen <=> 2-Phenylacetamide + CO2 (R00698, EC 1.11.1.21). Catalysed by catalase-peroxidase: katG (QYM18_04240).
  L-Phenylalanine => L-Tyrosine. Tetrahydrobiopterin + L-Phenylalanine + Oxygen <=> Dihydrobiopterin + L-Tyrosine + H2O (R01795, EC 1.14.16.1). Catalysed by phenylalanine-4-hydroxylase: phhA (QYM18_00135).
